sterol:steryl ester interconversion (yeast) in Penicillium polonicum
Subsystem of Ppolonicum (Penicillium-GEMs), a genome-scale metabolic model of Penicillium polonicum. It holds 4 reactions and 2 genes.
The model file names no subsystems; reactions are grouped by the subsystem or pathway that their identifiers have in BiGG, VMH, KEGG or MetaCyc, so a group may be only a fragment of its pathway.

- H2O + lanosteryl oleate => H+ + oleate + lanosterol in the CCO-CYTOSOL. lanosterol esterase, encoded by PENSP4T00000005674.
- lanosterol + oleoyl-CoA => CoA + lanosteryl oleate in the CCO-CYTOSOL. lanosterol O-acyltransferase, encoded by PENSP4T00000010826.
- H2O + ergosteryl oleate => oleate + H+ + ergosterol in the CCO-CYTOSOL. ergosterol esterase, encoded by PENSP4T00000005674.
- oleoyl-CoA + ergosterol => CoA + ergosteryl oleate in the CCO-CYTOSOL. ergosterol O-acyltransferase, encoded by PENSP4T00000010826.